Organism: Roseburia faecis. Proteins placed by automatic annotation (unreviewed entries).

Member: purine-nucleoside phosphorylase (EC 2.4.2.1). Genes: M72_18631 (A0A0M6WZZ6)
  a purine 2'-deoxy-D-ribonucleoside + phosphate = a purine nucleobase + 2-deoxy-alpha-D-ribose 1-phosphate [RHEA:36431]

Pathway: purine nucleoside salvage (purine metabolism) in Roseburia faecis.
